D-ribose 5-phosphate biosynthesis in Candidatus Methanohalarchaeum thermophilum

Class: Carbohydrate biosynthesis. Proteins placed by automatic annotation (unreviewed entries).

Member: 5,6,7,8-tetrahydromethanopterin hydro-lyase (EC 4.2.1.147); 3-hexulose-6-phosphate synthase (EC 4.1.2.43). Genes: fae-hps (BTN85_1056, A0A1Q6DW15)
  5,6,7,8-tetrahydromethanopterin + formaldehyde = 5,10-methylenetetrahydromethanopterin + H2O [RHEA:24678]
  D-ribulose 5-phosphate + formaldehyde = D-arabino-hex-3-ulose 6-phosphate [RHEA:25201]
